L-leucine biosynthesis in Croceibacterium soli

Class: Amino-acid biosynthesis. Proteins placed by automatic annotation (unreviewed entries).

Sub-pathway: L-leucine from 3-methyl-2-oxobutanoate
Step 1 of 4: 2-isopropylmalate synthase (EC 2.3.3.13). Genes: leuA (GRI75_04000, A0A6I4UPC0)
  3-methyl-2-oxobutanoate + acetyl-CoA + H2O = (2S)-2-isopropylmalate + CoA + H(+) [RHEA:21524]
Step 2 of 4: 3-isopropylmalate dehydratase (EC 4.2.1.33). Genes: leuD (GRI75_12810, A0A6I4UUS1), leuC (GRI75_12685, A0A6I4UVA8)
  (2R,3S)-3-isopropylmalate = (2S)-2-isopropylmalate [RHEA:32287]
Step 3 of 4: 3-isopropylmalate dehydrogenase (EC 1.1.1.85). Genes: leuB (GRI75_05430, A0A6I4UUC5)
  (2R,3S)-3-isopropylmalate + NAD(+) = 4-methyl-2-oxopentanoate + CO2 + NADH [RHEA:32271]
Step 4 of 4: branched-chain-amino-acid transaminase (EC 2.6.1.42). Genes: GRI75_05460 (A0A6I4UU95)
  L-valine + 2-oxoglutarate = 3-methyl-2-oxobutanoate + L-glutamate [RHEA:24813]
  L-isoleucine + 2-oxoglutarate = (S)-3-methyl-2-oxopentanoate + L-glutamate [RHEA:24801]
  L-leucine + 2-oxoglutarate = 4-methyl-2-oxopentanoate + L-glutamate [RHEA:18321]
